Organism: Lactuca sativa
Source: MapMan bin assignment (PLAZA 5.0)

Subgroup 1 (9):
Lsat_1_v5_gn_7_1101, Lsat_1_v5_gn_0_22080, Lsat_1_v5_gn_7_114881, Lsat_1_v5_gn_3_11141, Lsat_1_v5_gn_4_95321, Lsat_1_v5_gn_3_15500, Lsat_1_v5_gn_8_5161, Lsat_1_v5_gn_6_94740, Lsat_1_v5_gn_5_48761

Protein (30):
Lsat_1_v5_gn_1_111141, Lsat_1_v5_gn_1_111681, Lsat_1_v5_gn_1_31101, Lsat_1_v5_gn_1_39941, Lsat_1_v5_gn_2_38080, Lsat_1_v5_gn_3_124841, Lsat_1_v5_gn_4_31741, Lsat_1_v5_gn_4_48640, Lsat_1_v5_gn_4_48881, Lsat_1_v5_gn_4_87261, Lsat_1_v5_gn_5_148080, Lsat_1_v5_gn_5_148120, Lsat_1_v5_gn_5_148140, Lsat_1_v5_gn_5_148181, Lsat_1_v5_gn_5_175160, Lsat_1_v5_gn_5_175241, Lsat_1_v5_gn_5_91581, Lsat_1_v5_gn_6_118141, Lsat_1_v5_gn_6_75661, Lsat_1_v5_gn_7_25160, Lsat_1_v5_gn_7_25181, Lsat_1_v5_gn_7_27541, Lsat_1_v5_gn_7_45060, Lsat_1_v5_gn_7_48481, Lsat_1_v5_gn_8_107500,
Lsat_1_v5_gn_8_58460, Lsat_1_v5_gn_8_61661, Lsat_1_v5_gn_9_14220, Lsat_1_v5_gn_9_14241, Lsat_1_v5_gn_9_59260

MapMan bin: Multi-process regulation > calcium-dependent signalling > CBL-CIPK calcium sensor and kinase complex
Identifier: 27.7.6
Parent bin: Multi-process regulation > calcium-dependent signalling
Child terms with annotated genes: Multi-process regulation > calcium-dependent signalling > CBL-CIPK calcium sensor and kinase complex > calcium sensor (CBL) (9); Multi-process regulation > calcium-dependent signalling > CBL-CIPK calcium sensor and kinase complex > CBL-dependent protein kinase (CIPK) (30)
